# Foxn2
Organism: Rattus norvegicus (translated from human by orthology)
Evidence: text mining, prediction, high-throughput screens or automatic expansion of pathway diagrams; not curated as such by hand
Identifier: F1LZM0

Text-mined or predicted regulation:
Transcription factors without a cited paper, each regulates transcription of Foxn2: A0A8I5ZMQ8, E2f4, Egr1, Fos, Foxa1, Gata2, Gata3, Hnf4a, Spi1, Tal1, Tfap2c [PAZAR, DoRothEA confidence D]; A6HIJ2, A6JX14, A6KIC0, Creb3l1, Etv1, Foxm1, Hbp1, Klf1, Setdb1, Terf2, Tgif2, Zhx2 [ReMap, DoRothEA confidence D]; E2f6, Maff, Pax5 [ENCODE-proximal]; Ets1 [ARACNe-GTEx, PAZAR, DoRothEA confidence D]; Srebf1 [ENCODE-proximal, ReMap, DoRothEA confidence D]